Citrate cycle (TCA cycle) - Limosilactobacillus pontis
KEGG pathway lpon00020
Organism: Limosilactobacillus pontis (Prokaryotes > Bacteria > Bacilli > Limosilactobacillus)
Derived from the reference map by orthology, which does not show that the pathway is active here.
Class: Metabolism > Carbohydrate metabolism

[Pyruvate oxidation, pyruvate => acetyl-CoA (module M00307, complete in this genome)]
Step 1: Pyruvate + Thiamin diphosphate => 2-(alpha-Hydroxyethyl)thiamine diphosphate. Pyruvate + Thiamin diphosphate <=> 2-(alpha-Hydroxyethyl)thiamine diphosphate + CO2 (R00014, EC 1.2.4.1). Catalysed by pyruvate dehydrogenase E1 component subunit alpha: pdhA (LP475_03305); pyruvate dehydrogenase E1 component subunit beta: LP475_03310.
Step 2: 2-(alpha-Hydroxyethyl)thiamine diphosphate + Enzyme N6-(lipoyl)lysine <=> [Dihydrolipoyllysine-residue acetyltransferase] S-acetyldihydrolipoyllysine + Thiamin diphosphate (R03270, EC 1.2.4.1). Catalysed by pyruvate dehydrogenase E1 component subunit alpha: pdhA; pyruvate dehydrogenase E1 component subunit beta: LP475_03310.
Step 3: [Dihydrolipoyllysine-residue acetyltransferase] S-acetyldihydrolipoyllysine <=> Acetyl-CoA + Enzyme N6-(dihydrolipoyl)lysine. Acetyl-CoA + Enzyme N6-(dihydrolipoyl)lysine <=> CoA + [Dihydrolipoyllysine-residue acetyltransferase] S-acetyldihydrolipoyllysine (R02569, EC 2.3.1.12). Catalysed by pyruvate dehydrogenase E2 component (dihydrolipoyllysine-residue acetyltransferase): LP475_03315.
  Alternative to steps 1-3: Pyruvate => Acetyl-CoA. Pyruvate + CoA + NAD+ <=> Acetyl-CoA + CO2 + NADH + H+ (R00209, EC 1.2.1.104). Catalysed by pyruvate dehydrogenase E1 component subunit alpha: pdhA; pyruvate dehydrogenase E1 component subunit beta: LP475_03310; dihydrolipoyl dehydrogenase: lpdA (LP475_03320); pyruvate dehydrogenase E2 component (dihydrolipoyllysine-residue acetyltransferase): LP475_03315.
Step 4: Enzyme N6-(dihydrolipoyl)lysine <=> Enzyme N6-(lipoyl)lysine. Enzyme N6-(dihydrolipoyl)lysine + NAD+ <=> Enzyme N6-(lipoyl)lysine + NADH + H+ (R07618, EC 1.8.1.4). Catalysed by dihydrolipoyl dehydrogenase: lpdA.

[Further reactions]
  Fumarate <=> (S)-Malate. (S)-Malate <=> Fumarate + H2O (R01082, EC 4.2.1.2). Catalysed by fumarate hydratase, class II: LP475_07025.

[Modules complete in this genome]
  Pyruvate oxidation, pyruvate => acetyl-CoA (M00307)
